Organism: Populus trichocarpa
Source: MapMan bin assignment (PLAZA 5.0)

Genes assigned to this bin (2):
- LOC7485637 (dolichol-phosphate mannosyltransferase subunit 1)
- LOC7496860 (dolichol-phosphate mannosyltransferase subunit 1)

MapMan bin: Protein modification > glycosylation > N-linked glycosylation > DPMS dolichol-phosphate-mannose synthase complex > catalytic component DPMS1
Identifier: 18.1.1.2.1
Parent bin: Protein modification > glycosylation > N-linked glycosylation > DPMS dolichol-phosphate-mannose synthase complex
